A KEGG organism pathway
Organism: Alcaligenes aquatilis (Prokaryotes > Bacteria > Betaproteobacteria > Alcaligenes)
Projected from a reference pathway through KEGG orthologs, so not all of it need apply to this organism.
Only part of this genome's gene assignments is listed here.

Reaction sequence 1 (genes listed for only part of it):
1. Tetrahydrofolate <=> 5,10-Methylenetetrahydrofolate. 5,10-Methylenetetrahydrofolate + Glycine + H2O <=> Tetrahydrofolate + L-Serine (R00945, EC 2.1.2.1). Catalysed by glycine hydroxymethyltransferase: D3M96_14935, D3M96_14950, D3M96_16605.
2. 5,10-Methylenetetrahydrofolate <=> 5,10-Methenyltetrahydrofolate. 5,10-Methylenetetrahydrofolate + NADP+ <=> 5,10-Methenyltetrahydrofolate + NADPH (R01220, EC 1.5.1.5). Catalysed by methylenetetrahydrofolate dehydrogenase (NADP+) / methenyltetrahydrofolate cyclohydrolase: folD (D3M96_11165).
3. 5,10-Methenyltetrahydrofolate <=> 10-Formyltetrahydrofolate. 5,10-Methenyltetrahydrofolate + H2O <=> 10-Formyltetrahydrofolate + H+ (R01655, EC 3.5.4.9). Catalysed by methylenetetrahydrofolate dehydrogenase (NADP+) / methenyltetrahydrofolate cyclohydrolase: folD.
4. 10-Formyltetrahydrofolate <=> Tetrahydrofolate. Reaction R00943.

Reaction sequence 2 (genes listed for only part of it):
1. L-Methionine => S-Adenosyl-L-methionine. Orthophosphate + Diphosphate + S-Adenosyl-L-methionine <=> ATP + L-Methionine + H2O (R00177, EC 2.5.1.6). Catalysed by S-adenosylmethionine synthetase: D3M96_01895.
2. S-Adenosyl-L-methionine => S-Adenosyl-L-homocysteine. S-Adenosyl-L-methionine + DNA cytosine <=> S-Adenosyl-L-homocysteine + 5-Methylcytosine in DNA (R04858, EC 2.1.1.37). Catalysed by DNA (cytosine-5)-methyltransferase 1: D3M96_02975, D3M96_05415, D3M96_14425.
3. S-Adenosyl-L-homocysteine => L-Homocysteine. S-Adenosyl-L-homocysteine + H2O <=> Adenosine + L-Homocysteine (R00192, EC 3.13.2.1). Catalysed by adenosylhomocysteinase: D3M96_01900.
4. L-Serine + L-Homocysteine => L-Cystathionine. Reaction R01290.

Further reactions:
5-Methyltetrahydrofolate <=> Tetrahydrofolate. 5-Methyltetrahydrofolate + L-Homocysteine <=> Tetrahydrofolate + L-Methionine (R00946, EC 2.1.1.13). Catalysed by 5-methyltetrahydrofolate--homocysteine methyltransferase: D3M96_17270.
5,10-Methylenetetrahydrofolate <=> Dihydrofolate. dUMP + 5,10-Methylenetetrahydrofolate <=> Dihydrofolate + dTMP (R02101, EC 2.1.1.45). Catalysed by thymidylate synthase: D3M96_03615.
Dihydrofolate <=> Tetrahydrofolate. Tetrahydrofolate + NAD+ <=> Dihydrofolate + NADH + H+ (R00936, EC 1.5.1.3). Catalysed by dihydrofolate reductase: D3M96_03610.
Dihydrofolate <=> Tetrahydrofolate. Tetrahydrofolate + NADP+ <=> Dihydrofolate + NADPH + H+ (R00939, EC 1.5.1.3). Catalysed by dihydrofolate reductase: D3M96_03610.
5,10-Methylenetetrahydrofolate => 5-Methyltetrahydrofolate. 5-Methyltetrahydrofolate + NAD+ <=> 5,10-Methylenetetrahydrofolate + NADH + H+ (R07168, EC 1.5.1.54). Catalysed by methylenetetrahydrofolate reductase (NADH): metF (D3M96_01910).
Folinic acid => 5,10-Methenyltetrahydrofolate. ATP + Folinic acid + H+ <=> ADP + Orthophosphate + 5,10-Methenyltetrahydrofolate (R02301, EC 6.3.3.2). Catalysed by 5-formyltetrahydrofolate cyclo-ligase: D3M96_01915.
5,10-Methenyltetrahydrofolate => Tetrahydrofolate. 5'-Phosphoribosylglycinamide + 5,10-Methenyltetrahydrofolate + H2O <=> 5'-Phosphoribosyl-N-formylglycinamide + Tetrahydrofolate (R04326, EC 2.1.2.2). Catalysed by phosphoribosylglycinamide formyltransferase 1: D3M96_08790.
10-Formyltetrahydrofolate => Tetrahydrofolate. 10-Formyltetrahydrofolate + H2O <=> Formate + Tetrahydrofolate (R00944, EC 3.5.1.10). Catalysed by formyltetrahydrofolate deformylase: purU (D3M96_04520).
10-Formyltetrahydrofolate <=> Tetrahydrofolate. 10-Formyltetrahydrofolate + 5'-Phosphoribosylglycinamide <=> Tetrahydrofolate + 5'-Phosphoribosyl-N-formylglycinamide (R04325, EC 2.1.2.2). Catalysed by phosphoribosylglycinamide formyltransferase 1: D3M96_08790.
10-Formyltetrahydrofolate <=> Tetrahydrofolate. 10-Formyltetrahydrofolate + 1-(5'-Phosphoribosyl)-5-amino-4-imidazolecarboxamide <=> Tetrahydrofolate + 1-(5'-Phosphoribosyl)-5-formamido-4-imidazolecarboxamide (R04560, EC 2.1.2.3). Catalysed by phosphoribosylaminoimidazolecarboxamide formyltransferase / IMP cyclohydrolase: purH (D3M96_15300).
Folate => Tetrahydrofolate. Tetrahydrofolate + 2 NAD+ <=> Folate + 2 NADH + 2 H+ (R00937, EC 1.5.1.3). Catalysed by dihydrofolate reductase: D3M96_03610.
Folate => Tetrahydrofolate. Tetrahydrofolate + 2 NADP+ <=> Folate + 2 NADPH + 2 H+ (R00940, EC 1.5.1.3). Catalysed by dihydrofolate reductase: D3M96_03610.
Folate <=> Dihydrofolate. Dihydrofolate + NAD+ <=> Folate + NADH + H+ (R02235, EC 1.5.1.3). Catalysed by dihydrofolate reductase: D3M96_03610.
Folate <=> Dihydrofolate. Dihydrofolate + NADP+ <=> Folate + NADPH + H+ (R02236, EC 1.5.1.3). Catalysed by dihydrofolate reductase: D3M96_03610.

Other genes on the map:
lpdA (D3M96_06510): dihydrolipoyl dehydrogenase [K00382; EC 1.8.1.4]
lpdA (D3M96_11140): dihydrolipoyl dehydrogenase [K00382; EC 1.8.1.4]
D3M96_11195: dihydrolipoyl dehydrogenase [K00382; EC 1.8.1.4]
gcvH (D3M96_03605): glycine cleavage system protein GcvH [K02437]

The pathway described above: One carbon pool by folate - Alcaligenes aquatilis
KEGG pathway aaqu00670
Class: Metabolism > Metabolism of cofactors and vitamins
